MapMan bin: RNA processing > organelle machinery > RNA modification > C-to-U RNA editing > PPR-type RNA editing factor activities > RNA editing factor (MEF13)
Species: Salvia bowleyana
Database: MapMan bin assignment (PLAZA 5.0)
Identifier: 16.11.3.3.4.11
Parent bin: RNA processing > organelle machinery > RNA modification > C-to-U RNA editing > PPR-type RNA editing factor activities

Genes assigned to this bin (1):
- SalBow4G1958
